glycine betaine biosynthesis III (plants)

Organism: Brassica rapa ssp. Pekinensis
Source: ChinesecabbageCyc enzyme list, placed on PMN pathways by enzyme name (computationally predicted pathway/genome database)

Steps:
1. choline + dioxygen + 2 reduced ferredoxin [iron-sulfur] cluster + 2 H+ => betaine aldehyde hydrate + H2O + 2 oxidized ferredoxin [iron-sulfur] cluster (EC 1.14.15.7; RXN1F-357)
   enzyme: choline monooxygenase, encoded by BRAA03G056330.3.5C
2. betaine aldehyde hydrate <=> betaine aldehyde + H2O (RXN-6268; spontaneous)
3. betaine aldehyde + NAD+ + H2O => 2 H+ + glycine betaine + NADH (EC 1.2.1.8; BADH-RXN)
   enzyme: betaine aldehyde dehydrogenase, encoded by BRAA06G025290.3.5C, BRAA07G029090.3.5C, BRAA07G039700.3.5C

Genes (4): BRAA03G056330.3.5C, BRAA06G025290.3.5C, BRAA07G029090.3.5C, BRAA07G039700.3.5C

Identifier: PWY1F-353
Synonyms: glycine betaine biosynthesis
Pathway class: Betaine Biosynthesis
Linked pathways: choline -> choline biosynthesis I
Evidence in the reference record: computational

Summary (from the reference record of this pathway):
General background Glycine betaine (N,N,N-trimethylglycine) is a very efficient osmolyte found in a wide range of bacteria and plants, where it is accumulated at high cytoplasmic concentrations in response to osmotic stress, to act as an osmoprotectant. In addition to its osmoprotectant activity, glycine betaine is also a potent protectant against mutagenic compounds [PMID 12730887, 15802867] and radiation-induced damage [PMID 12841603]. Glycine betaine can either be taken up directly from the environment, or synthesized. A common biosynthesis pathway for glycine betaine is from choline, utilizing a two-step pathway with betaine aldehyde as intermediate. This pathway is conserved in bacteria and plants, but shows divergence in the enzymes involved. Gram-negative bacteria, Gram-positive bacteria and higher plants all use a betaine aldehyde dehydrogenase (EC 1.2.1.8) to catalyze the conversion of betaine aldehyde to glycine betaine. The choline-to-betaine aldehyde reaction, however, is divergent: Gram-negative bacteria such as E. coli, Pseudomonas aeruginosa, and Synorhizobium meliloti utilize a choline dehydrogenase (EC 1.1.99.1) (see glycine betaine biosynthesis I (Gram-negative bacteria)), Gram-positive bacteria, such as Bacillus subtilis, use an alcohol dehydrogenase (EC 1.1.1.1) (see glycine betaine biosynthesis II (Gram-positive bacteria)), while high plants use a choline monooxygenase (EC 1.14.15.7) (this pathway). Certain Gram-positive bacteria, such as Arthrobacter pascens and Arthrobacter globiformis, as well as the fungus Cylindrocarpon didymun, use yet another enzyme to catalyze this conversion: they use a soluble choline oxidase that catalyzes both steps (see choline degradation II). There exists at least one more variation for the synthesis of glycine betaine, which is found in several halotolerant bacteria. The pathway was found in Halorhodospira halochloris (previously known as Ectothiorhodospira halochloris) and several other organisms, which synthesize glycine betaine from glycine through a series of methylation reactions [PMID 10896953] (see glycine betaine biosynthesis IV (from glycine)). However, since methylation reactions are among the most energy-consuming processes in nature (the regeneration of one active methyl group of S-adenosylmethionine costs the cell 12 ATP equivalents), it is not surprising that this pathway is less common. About this pathway Glycine betain biosynthesis in plants differs from that in bacteria and animal. Plants convert choline to betaine aldehyde by the activity of choline monooxygenase, a Rieske type iron-sulfur-containing enzyme, whereas bacteria and animals catalyze this reaction utilizing either choline dehydrogenase or choline oxidase. The two enzymes of this pathway have been characterized in plants including spinach and sugar beet. Arabidopsis is generally considered a non-glycine betaine accumulating plant [PMID 12192001], yet data suggests the endogenous glycine betaine level can be induced by cold acclimation and water stress [PMID 11378169].
